# Cytoskeleton organisation > actin and tubulin folding > CCT chaperonin folding complex > subunit eta (CCT7)

Organism: Coffea canephora
Source: MapMan bin assignment (PLAZA 5.0)

Genes assigned to this bin (1):
- Cc11_g01300

Identifier: 20.3.1.7
Parent bin: Cytoskeleton organisation > actin and tubulin folding > CCT chaperonin folding complex
